L-homocysteine biosynthesis in Bombella intestini

Class: Amino-acid biosynthesis. Proteins placed by automatic annotation (unreviewed entries).

Sub-pathway: L-homocysteine from S-adenosyl-L-homocysteine
Step 1 of 1: adenosylhomocysteinase (EC 3.13.2.1). Genes: ahcY (AL01_07750, A0A1S8GP77)
  S-adenosyl-L-homocysteine + H2O = L-homocysteine + adenosine [RHEA:21708]
